Inorganic Ion Transport and Metabolism in Shewanella colwelliana ATCC 39565
Subsystem of EMBL GEMs Shewanella colwelliana ATCC 39565, a genome-scale metabolic model of Shewanella colwelliana ATCC 39565. It holds 40 reactions and 29 genes.
The model file names no subsystems; reactions are grouped by the subsystem or pathway that their identifiers have in BiGG, VMH, KEGG or MetaCyc, so a group may be only a fragment of its pathway.

1. Arsenate reductase, EC 1.20.4.1
   Arsenate + 2 Reduced glutathione -> Arsenite + Oxidized glutathione + H2O  (cytosol)
   Genes: WP_028761974.1

2. Calcium / sodium antiporter (1:1)
   Calcium [cytosol] + Sodium [periplasm] <-> Sodium [cytosol] + Calcium [periplasm]
   Genes: WP_028763004.1

3. Chloride transport out via proton antiport (2:1) (periplasm)
   H+ [cytosol] + 2 Chloride [periplasm] -> 2 Chloride [cytosol] + H+ [periplasm]

4. Cyanide sulfurtransferase (periplasmic), EC 2.8.1.1
   Hydrogen cyanide + Thiosulfate -> H+ + Sulfite + Thiocyanate  (periplasm)
   Genes: WP_028762981.1 or WP_051413213.1

5. FMNH2-dependent monooxygenase (methanesulfonate), EC 1.14.14.5
   Reduced FMN + Methanesulfonate + O2 -> Formaldehyde + FMN + H+ + H2O + Sulfite  (cytosol)

6. Iron (III) transport via ABC system (periplasm to cytoplasm), EC 3.6.3.30
   ATP [cytosol] + H2O [cytosol] + Fe3+ [periplasm] -> ADP [cytosol] + Fe3+ [cytosol] + H+ [cytosol] + Phosphate [cytosol]
   Genes: WP_028762397.1 and WP_028762398.1 and WP_028762399.1

7. Fe-enterobactin transport via ABC system (periplasm), EC 3.6.3.34
   ATP [cytosol] + H2O [cytosol] + Fe-enterobactin [periplasm] -> ADP [cytosol] + Fe-enterobactin [cytosol] + H+ [cytosol] + Phosphate [cytosol]

8. Fe-enterobactin reduction (Fe(III)-unloading)
   2 Fe-enterobactin + Reduced riboflavin -> 2 Enterochelin + 2 Fe2+ + 2 H+ + Riboflavin  (cytosol)

9. Iron (Fe+2) transport out via proton antiport (periplasm)
   Fe2+ [cytosol] + H+ [periplasm] -> H+ [cytosol] + Fe2+ [periplasm]
   Genes: fieF [WP_028762938_1]

10. Iron (II) transport via ABC system (periplasm)
   ATP [cytosol] + H2O [cytosol] + Fe2+ [periplasm] -> ADP [cytosol] + Fe2+ [cytosol] + H+ [cytosol] + Phosphate [cytosol]
   Genes: WP_028763581.1

11. Enterochelin transport (secretion periplasm)
   Enterochelin [periplasm] + H+ [periplasm] -> H+ [cytosol] + Enterochelin [extracellular space]
   Genes: WP_028764449.1 or WP_028764472.1

12. Mercury (Hg+2) transport out via proton antiport (periplasm)
   Hg2+ [cytosol] + H+ [periplasm] -> H+ [cytosol] + Hg2+ [periplasm]
   Genes: fieF [WP_028762938_1]

13. Potassium transport out via proton antiport (periplasm)
   Potassium [cytosol] + H+ [periplasm] -> H+ [cytosol] + Potassium [periplasm]
   Genes: WP_028763551.1 or WP_028763641.1 or WP_028765077.1 or WP_028765393.1 or WP_081730739.1

14. Magnesium (+2) transport in via diffusion
   Magnesium [periplasm] -> Magnesium [cytosol]
   Genes: WP_028762247.1

15. Magnesium (Mg+2) ABC transporter (ubtake, periplasm), EC 3.6.3.2
   ATP [cytosol] + H2O [cytosol] + Magnesium [periplasm] -> ADP [cytosol] + H+ [cytosol] + Magnesium [cytosol] + Phosphate [cytosol]
   Genes: AC55FV_RS02015 [WP_028763689_1] or WP_028764297.1

16. Manganese (Mn+2) transport out via proton antiport (periplasm)
   Mn2+ [cytosol] + H+ [periplasm] -> H+ [cytosol] + Mn2+ [periplasm]
   Genes: fieF [WP_028762938_1] or WP_028765051.1

17. Molybdate transport via ABC system (periplasm), EC 3.6.3.29
   ATP [cytosol] + H2O [cytosol] + Molybdate [periplasm] -> ADP [cytosol] + H+ [cytosol] + Molybdate [cytosol] + Phosphate [cytosol]

18. Nitrious oxide transport (diffusion)
   Nitrous oxide [periplasm] <-> Nitrous oxide [cytosol]
   Genes: none (spontaneous)

19. Sodium proton antiporter (H:NA is 1.5) (periplasm)
   2 Sodium [cytosol] + 3 H+ [periplasm] -> 3 H+ [cytosol] + 2 Sodium [periplasm]
   Genes: WP_028762034.1

20. Sodium proton antiporter (H:NA is 2) (periplasm)
   Sodium [cytosol] + 2 H+ [periplasm] -> 2 H+ [cytosol] + Sodium [periplasm]
   Genes: WP_028762733.1

21. Sodium transport out via proton antiport (cytoplasm to periplasm)
   Sodium [cytosol] + H+ [periplasm] -> H+ [cytosol] + Sodium [periplasm]
   Genes: WP_028763641.1 or WP_028763795.1 or WP_028765077.1 or WP_051413175.1 or WP_081730739.1

22. Ammonia reversible transport (periplasm)
   Ammonium [periplasm] <-> Ammonium [cytosol]
   Genes: none (spontaneous)

23. NO transport (diffusion)
   Nitric oxide [periplasm] <-> Nitric oxide [cytosol]
   Genes: none (spontaneous)

24. O2 transport via diffusion (periplasm)
   O2 [periplasm] <-> O2 [cytosol]
   Genes: none (spontaneous)

25. Phosphate transport via ABC system (uptake, periplasm), EC 3.6.3.27
   ATP [cytosol] + H2O [cytosol] + Phosphate [periplasm] -> ADP [cytosol] + H+ [cytosol] + 2 Phosphate [cytosol]
   Genes: WP_028762182.1 and WP_028762183.1 and WP_028762184.1 and AC55FV_RS06855 [WP_028763329_1]

26. Salmochelin s2 Fe III import
   H+ [periplasm] + Salmochelin-S2-Fe-III [extracellular space] -> H+ [cytosol] + Salmochelin-S2-Fe-III [periplasm]
   Genes: WP_028763213.1

27. Salmochelin s2 Fe III transport via ABC system periplasm
   ATP [cytosol] + H2O [cytosol] + Salmochelin-S2-Fe-III [periplasm] -> ADP [cytosol] + H+ [cytosol] + Phosphate [cytosol] + Salmochelin-S2-Fe-III [cytosol]

28. Salmochelin s2 Fe III reduction and offloading
   Reduced riboflavin + 2 Salmochelin-S2-Fe-III -> 2 Fe2+ + 2 H+ + Riboflavin + 2 Salmochelin-S2  (cytosol)

29. Salmochelin s2 hydrolase
   H2O + Salmochelin-S2 -> Salmochelin-S1 + Salmochelin-SX  (cytosol)

30. Salmochelin s1 hydrolase
   H2O + Salmochelin-S1 -> 2,3-dihydroxybenzoylserine + Salmochelin-SX  (cytosol)

31. Salmochelin s4 fe3 hydrolase
   H2O + Salmochelin-S4-Fe-III -> Salmochelin-S2-Fe-III  (periplasm)

32. Sulfate transport in via proton symport (periplasm to cytoplasm)
   H+ [periplasm] + Sulfate [periplasm] -> H+ [cytosol] + Sulfate [cytosol]

33. Cadmium (Cd+2) transport out via proton antiport (periplasm)
   Cadmium [cytosol] + H+ [periplasm] -> H+ [cytosol] + Cadmium [periplasm]
   Genes: fieF [WP_028762938_1] or WP_028765051.1

34. Cadmium (+2) transport in via permease (no H+)
   Cadmium [periplasm] -> Cadmium [cytosol]

35. Cobalt (Co+2) transport out via proton antiport (periplasm)
   Co2+ [cytosol] + H+ [periplasm] -> H+ [cytosol] + Co2+ [periplasm]
   Genes: fieF [WP_028762938_1] or WP_028765051.1

36. Cobalt transport in via permease (no H+)
   Co2+ [periplasm] -> Co2+ [cytosol]
   Genes: WP_028762247.1

37. Nickle (Ni+2) transport out via proton antiport (periplasm)
   Nickel [cytosol] + H+ [periplasm] -> H+ [cytosol] + Nickel [periplasm]
   Genes: fieF [WP_028762938_1] or WP_028765051.1

38. Nickel (+2) transport in via permease (no H+)
   Nickel [periplasm] -> Nickel [cytosol]
   Genes: WP_028762247.1

39. Zinc (Zn+2) transport out via proton antiport (periplasm)
   Zinc [cytosol] + H+ [periplasm] -> H+ [cytosol] + Zinc [periplasm]
   Genes: fieF [WP_028762938_1] or WP_028765051.1

40. Zinc (Zn+2) transport via ABC system (periplasm), EC 3.6.3.5
   ATP [cytosol] + H2O [cytosol] + Zinc [periplasm] -> ADP [cytosol] + H+ [cytosol] + Phosphate [cytosol] + Zinc [cytosol]

Genes: WP_028761974.1, WP_028763004.1, fieF, WP_028765051.1, WP_028762247.1, WP_028762981.1, WP_051413213.1, WP_028763581.1, WP_028762397.1, WP_028762398.1, WP_028762399.1, WP_028764449.1, WP_028764472.1, WP_028763551.1, WP_028763641.1, WP_028765077.1, WP_028765393.1, WP_081730739.1, AC55FV_RS02015, WP_028764297.1, WP_028762034.1, WP_028762733.1, WP_028763795.1, WP_051413175.1, WP_028762182.1, WP_028762183.1, WP_028762184.1, AC55FV_RS06855, WP_028763213.1